Endocytosis - Gymnodraco acuticeps
KEGG pathway gacu04144
Organism: Gymnodraco acuticeps (Eukaryotes > Animals > Fishes > other Teleostei)
Genes are placed on KEGG's reference pathway by orthology. The organism may not use every step.
Class: Cellular Processes > Transport and catabolism

Endocytosis is a mechanism for cells to remove ligands, nutrients, and plasma membrane (PM) proteins, and lipids from the cell surface, bringing them into the cell interior. Transmembrane proteins entering through clathrin-dependent endocytosis (CDE) have sequences in their cytoplasmic domains that bind to the APs (adaptor-related protein complexes) and enable their rapid removal from the PM. In addition to APs and clathrin, there are numerous accessory proteins including dynamin. Depending on the various proteins that enter the endosome membrane, these cargoes are sorted to distinct destinations. Some cargoes, such as nutrient receptors, are recycled back to the PM. Ubiquitylated membrane proteins, such as activated growth-factor receptors, are sorted into intraluminal vesicles and eventually end up in the lysosome lumen via multivesicular endosomes (MVEs). There are distinct mechanisms of clathrin-independent endocytosis (CIE) depending upon the cargo and the cell type.

Interactions and regulation (reference wiring, genes placed by orthology)
* Key: -> activation, -| inhibition, => induced expression, =| repressed expression, --- binding, -+- dissociation, ..> indirect effect, -/- lost interaction, ... state change.
* 117542627 [TGFBR2]/117553895 [TGFBR2] phosphorylates smad2 group (smad2, smad3b, smad3a, 117554769 [SMAD2])
* the complex of sh3kbp1 + sh3gl1b group (sh3gl1b, sh3gl3a, sh3gl2a, sh3glb1a, 117532635 [SH3GL], 117555437 [SH3GL], 117558761 [SH3GLB1], 117541194 [SH3GLB2], 117541206 [SH3GLB2], 117547288 [SH3GLB2]) + cbl group (cbl, cblb, cblc, 117547104 [CBL]) --- egfra group (egfra, pdgfra, fgfr2, fgfr3, fgfr4, igf1ra, si:ch211-167j9.5, 117543911 [FGFR4], 117541527 [IGF1R])
* the complex of epn1 group (epn1, epn3a, epn2, epn3b) + 117532459 [EPS15]/117541374 [EPS15]/117560497 [EPS15] --- egfra group
* the complex of clta group (clta, cltb, cltca, cltcl1, 117551693 [CLTC]) + ap2a1 group (ap2a1, ap2s1, 117534595 [AP2A], 117548954 [AP2B1], 117532670 [AP2M1]) --- ehd2b
* cblb group (cbl, cblb, cblc, nedd4l, mdm2, traf6, rnf41, itchb, itcha, smurf1, 117547104 [CBL], 117538005 [SMURF], 117563185 [SMURF], 117543594 [WWP1]) ubiquitinates egfra group
* the complex of ldlrap1b group (ldlrap1b, si:dkey-19b23.8, si:dkey-71h2.2, 117559958 [LDLRAP1]) + dab2 --- ldlrb/ldlra
* The complex of grk1a group (grk1a, grk7a, grk7b, grk1b) + arrb1 group (arrb1, arrb2b, 117532561 [ARRB], 117561957 [ARRB]) phosphorylates cxcr4b/117556636 [CXCR4]
* rhoab group (rhoab, 117542099 [RHOA], 117545976 [RHOA], 117547686 [RHOA], 117551071 [RHOA]) --- il2rb/117536052 [IL2RB]/117540123 [IL2RG]
* src/117539537 [SRC] phosphorylates cav1 group (cav1, cav4b, cav2, cav4a, cav3, 117551012 [CAV2])
* 117538547 [EHD3] --- 117543036 [RBSN]
* 117543036 [RBSN] --- rab4a; ehd1a
* rab4a --- rufy2/rufy1
* ehd1a --- rab11fip5a group (rab11fip5a, rab11fip1a, 117541048 [RAB11FIP1_2_5], 117552250 [RAB11FIP1_2_5], 117558121 [RAB11FIP1_2_5])
* rab11fip5a group --- rab11al group (rab11al, rab11a, 117532619 [RAB11B], 117555057 [RAB11B], 117555202 [RAB11B])
* chmp5b --- vps4a/vps4b/117555138 [VPS4]
* vps4a/vps4b/117555138 [VPS4] --- vta1
* chmp7 --- chmp4c group (chmp4c, 117542079 [CHMP4A_B], 117553222 [CHMP4A_B], 117556362 [CHMP4A_B])
* chmp4c group --- pdcd6ip
* chmp1a/117538500 [CHMP1]/117550735 [CHMP1] --- the complex of vps4a/vps4b/117555138 [VPS4] + vta1; chmp2a/chmp2ba
* hgs --- stam/stam2
* mvb12a/117536918 [FAM125]/117543961 [FAM125] --- pdcd6ip

Genes
* 117532616: phosphatidylinositol 4-phosphate 5-kinase type-1 gamma-like isoform X1 [K00889; EC 2.7.1.68]
* 117536702: LOW QUALITY PROTEIN: phosphatidylinositol 4-phosphate 5-kinase type-1 beta-like [K00889; EC 2.7.1.68]
* 117542579: phosphatidylinositol 4-phosphate 5-kinase type-1 alpha-like isoform X1 [K00889; EC 2.7.1.68]
* 117553312: phosphatidylinositol 4-phosphate 5-kinase type-1 beta-like [K00889; EC 2.7.1.68]
* 117553935: phosphatidylinositol 4-phosphate 5-kinase type-1 alpha-like isoform X1 [K00889; EC 2.7.1.68]
* pip5k1ca (117555130): phosphatidylinositol 4-phosphate 5-kinase type-1 gamma isoform X1 [K00889; EC 2.7.1.68]
* grk1a (117544577): rhodopsin kinase [K00909; EC 2.7.11.14]
* grk7a (117545487): rhodopsin kinase [K00909; EC 2.7.11.14]
* grk7b (117557393): rhodopsin kinase [K00909; EC 2.7.11.14]
* grk1b (117562682): rhodopsin kinase [K00909; EC 2.7.11.14]
* pld2 (117534079): phospholipase D1 [K01115; EC 3.1.4.4]
* pld1b (117539757): phospholipase D1 [K01115; EC 3.1.4.4]
* pld1a (117558837): phospholipase D1a [K01115; EC 3.1.4.4]
* dnm1a (117538116): dynamin-1a isoform X1 [K01528; EC 3.6.5.5]
* 117545469: dynamin-3-like isoform X1 [K01528; EC 3.6.5.5]
* dnm3a (117555051): dynamin 3a isoform X1 [K01528; EC 3.6.5.5]
* 117545900: GTPase HRas [K02833]
* traf6 (117549320): TNF receptor-associated factor 6 [K03175; EC 2.3.2.27]
* hspa8b (117533863): LOW QUALITY PROTEIN: heat shock protein family A (Hsp70) member 8b [K03283]
* 117539818: heat shock 70 kDa protein 1 [K03283]
* hspa1b (117541934): heat shock 70 kDa protein 1B [K03283]
* hsc70 (117554120): heat shock cognate 71 kDa protein [K03283]
* hspa8 (117557220): heat shock cognate 71 kDa protein isoform X1 [K03283]
* 117556636: C-X-C chemokine receptor type 4 [K04189]
* cxcr4b (117560135): C-X-C chemokine receptor type 4b [K04189]
* pard3aa (117550227): partitioning defective 3 homolog isoform X1 [K04237]
* 117560643: partitioning defective 3 homolog isoform X1 [K04237]
* egfra (117558498): epidermal growth factor receptor [K04361; EC 2.7.10.1]
* pdgfra (117555073): platelet-derived growth factor receptor alpha isoform X1 [K04363; EC 2.7.10.1]
* 117542627: TGF-beta receptor type-2 [K04388; EC 2.7.11.30]
* 117553895: TGF-beta receptor type-2 [K04388; EC 2.7.11.30]
* 117542978: cell division control protein 42 homolog isoform X1 [K04393]
* 117545363: cell division control protein 42 homolog [K04393]
* cdc42l (117551817): cell division cycle 42, like [K04393]
* 117559500: cell division control protein 42 homolog [K04393]
* 117532561: LOW QUALITY PROTEIN: beta-arrestin-1-like [K04439]
* arrb1 (117534572): beta-arrestin-1 isoform X1 [K04439]
* arrb2b (117556559): arrestin, beta 2b [K04439]
* 117561957: arrestin red cell isoform X1 [K04439]
* smad2 (117536909): mothers against decapentaplegic homolog 2 isoform X1 [K04500]
* 117554769: mothers against decapentaplegic homolog 2 [K04500]
* rhoab (117541780): rho-related GTP-binding protein RhoA-B [K04513]
* 117542099: rho-related GTP-binding protein RhoA-D [K04513]
* 117545976: rho-related GTP-binding protein RhoA-C-like [K04513]
* 117547686: rho-related GTP-binding protein RhoA-C [K04513]
* 117551071: rho-related GTP-binding protein RhoA-B [K04513]
* clta (117561273): clathrin light chain A isoform X1 [K04644]
* cltb (117556958): clathrin light chain B isoform X1 [K04645]
* cltca (117538413): clathrin, heavy chain a (Hc) isoform X1 [K04646]
* 117551693: clathrin heavy chain 1 isoform X1 [K04646]
* cltcl1 (117560435): clathrin heavy chain 1 isoform X1 [K04646]
* smurf1 (117534632): E3 ubiquitin-protein ligase SMURF1 isoform X1 [K04678; EC 2.3.2.26]
* 117538005: E3 ubiquitin-protein ligase SMURF2-like isoform X1 [K04678; EC 2.3.2.26]
* 117563185: E3 ubiquitin-protein ligase SMURF2 [K04678; EC 2.3.2.26]
* zfyve9a (117540892): LOW QUALITY PROTEIN: zinc finger FYVE domain-containing protein 9 [K04679]
* zfyve9b (117550903): zinc finger FYVE domain-containing protein 9 isoform X1 [K04679]
* zfyve16 (117551309): LOW QUALITY PROTEIN: zinc finger FYVE domain-containing protein 16 [K04679]
* stam (117541916): LOW QUALITY PROTEIN: signal transducing adapter molecule 1 [K04705]
* stam2 (117549653): LOW QUALITY PROTEIN: signal transducing adapter molecule 2 [K04705]
* 117547104: E3 ubiquitin-protein ligase CBL-like [K04707; EC 2.3.2.27]
* cbl (117552199): E3 ubiquitin-protein ligase CBL isoform X1 [K04707; EC 2.3.2.27]
* il2rb (117535535): interleukin 2 receptor beta [K05069]
* 117536052: interleukin 2 receptor beta [K05069]
* 117540123: interleukin 2 receptor gamma [K05070]
* 117541527: insulin-like growth factor 1 receptor [K05087; EC 2.7.10.1]
* igf1ra (117557655): LOW QUALITY PROTEIN: insulin-like growth factor 1a receptor [K05087; EC 2.7.10.1]
* si:ch211-167j9.5 (117556311): tyrosine kinase receptor Cad96Ca isoform X1 [K05093; EC 2.7.10.1]
* fgfr2 (117562910): LOW QUALITY PROTEIN: fibroblast growth factor receptor 2 [K05093; EC 2.7.10.1]
* fgfr3 (117558903): fibroblast growth factor receptor 3 isoform X1 [K05094; EC 2.7.10.1]
* fgfr4 (117535332): fibroblast growth factor receptor 4 [K05095; EC 2.7.10.1]
* 117543911: fibroblast growth factor receptor 4 [K05095; EC 2.7.10.1]
* itchb (117532830): itchy E3 ubiquitin protein ligase b isoform X1 [K05632; EC 2.3.2.26]
* itcha (117539566): itchy E3 ubiquitin protein ligase a [K05632; EC 2.3.2.26]
* 117543594: NEDD4-like E3 ubiquitin-protein ligase WWP1 isoform X1 [K05633; EC 2.3.2.26]
* src (117537386): proto-oncogene tyrosine-protein kinase Src isoform X1 [K05704; EC 2.7.10.2]
* 117539537: proto-oncogene tyrosine-protein kinase Src-like isoform X1 [K05704; EC 2.7.10.2]
* git1 (117551758): LOW QUALITY PROTEIN: ARF GTPase-activating protein GIT1 [K05737]
* arpc5b (117542441): actin-related protein 2/3 complex subunit 5b [K05754]
* 117543712: actin-related protein 2/3 complex subunit 4-like [K05755]
* arpc4 (117551057): actin-related protein 2/3 complex subunit 4 [K05755]
* arpc3 (117534072): actin-related protein 2/3 complex subunit 3 [K05756]
* zgc:86896 (117551499): actin-related protein 2/3 complex subunit 1A-A [K05757]
* arpc1a (117556212): actin-related protein 2/3 complex subunit 1A [K05757]
* arpc1b (117556221): actin-related protein 2/3 complex subunit 1B [K05757]
* arpc2 (117546642): actin-related protein 2/3 complex subunit 2 [K05758]
* prkci (117541396): protein kinase C iota type [K06069; EC 2.7.11.13]
* pard6a (117533213): partitioning defective 6 homolog alpha isoform X1 [K06093]
* pard6gb (117536185): par-6 family cell polarity regulator gamma b [K06093]
* pard6b (117547727): partitioning defective 6 homolog beta [K06093]
* cav1 (117538697): caveolin-1 [K06278]
* tfr1b (117544753): transferrin receptor 1b [K06503]
* tfr1a (117545610): transferrin receptor 1a [K06503]
* 117533997: cation-independent mannose-6-phosphate receptor-like [K06564]
* mdm2 (117557577): E3 ubiquitin-protein ligase Mdm2 [K06643; EC 2.3.2.27]
* 117534791: major histocompatibility complex class I-related gene protein-like [K06751]
* 117534799: H-2 class I histocompatibility antigen, Q9 alpha chain-like isoform X1 [K06751]
* 117536478: H-2 class I histocompatibility antigen, Q10 alpha chain-like isoform X1 [K06751]
* 117552316: major histocompatibility complex class I-related gene protein-like [K06751]
* si:dkey-16l2.16 (117539858): ras-related protein Rab-35 [K07876]
* rab35b (117549779): ras-related protein Rab-35b [K07876]
* rab4a (117551388): ras-related protein Rab-4A [K07879]
* rab5ab (117543275): RAB5A, member RAS oncogene family, b [K07887]
* 117562985: ras-related protein Rab-5A-like [K07887]
* 117553473: ras-related protein Rab-5B-like [K07888]
* 117561491: ras-related protein Rab-5B-like [K07888]
* 117545136: ras-related protein Rab-5C-like [K07889]
* rab5c (117548825): ras-related protein Rab-5C [K07889]
* rab22a (117539504): ras-related protein Rab-22A [K07891]
* rab31 (117540888): ras-related protein Rab-31 [K07891]
* si:dkey-13a21.4 (117543726): ras-related protein Rab-7a [K07897; EC 3.6.5.2]
* rab7a (117543733): ras-related protein Rab-7a [K07897; EC 3.6.5.2]
* 117551124: ras-related protein rab7-like [K07897; EC 3.6.5.2]
* 117541114: ras-related protein Rab-8A [K07901]
* 117541921: ras-related protein Rab-8A-like [K07901]
* rab10 (117532797): ras-related protein Rab-10 [K07903]
* rab11al (117543273): RAB11a, member RAS oncogene family, like [K07904]
* rab11a (117557827): ras-related protein Rab-11A [K07904]
* 117532619: ras-related protein Rab-11B-like [K07905]
* 117555057: ras-related protein Rab-11B-like [K07905]
* 117555202: ras-related protein Rab-11B [K07905]
* arf2a (117548441): ADP-ribosylation factor 2a [K07937]
* 117553535: ADP-ribosylation factor 1 [K07937]
* arf1 (117558477): ADP-ribosylation factor 1 [K07937]
* arf3a (117541848): ADP-ribosylation factor 3a [K07938]
* 117551126: ADP-ribosylation factor 3-like [K07938]
* 117535248: ADP-ribosylation factor 4 [K07939]
* 117542255: ADP-ribosylation factor 1-like [K07939]
* 117545756: ADP-ribosylation factor 4-like [K07939]
* 117553886: ADP-ribosylation factor 5-like [K07939]
* arf6b (117550047): LOW QUALITY PROTEIN: ADP-ribosylation factor 6b [K07941]
* arf6a (117554179): ADP-ribosylation factor 6a [K07941]
* dnajc6 (117542632): putative tyrosine-protein phosphatase auxilin isoform X1 [K09526]
* 117537162: LOW QUALITY PROTEIN: F-actin-capping protein subunit alpha-2-like [K10364]
* 117539591: F-actin-capping protein subunit alpha-1 isoform X1 [K10364]
* capza1b (117540687): F-actin-capping protein subunit alpha-1b [K10364]
* capzb (117551082): F-actin-capping protein subunit beta isoform X1 [K10365]
* kif5ab (117534214): kinesin heavy chain isoform X1 [K10396; EC 5.6.1.3]
* 117539307: kinesin heavy chain-like [K10396; EC 5.6.1.3]
* kif5aa (117541892): kinesin family member 5Aa isoform X1 [K10396; EC 5.6.1.3]
* 117545306: kinesin heavy chain-like [K10396; EC 5.6.1.3]
* 117552655: kinesin-1 heavy chain-like [K10396; EC 5.6.1.3]
* 117558484: kinesin-1 heavy chain-like isoform X1 [K10396; EC 5.6.1.3]
* 117532635: endophilin-A2-like isoform X1 [K11247]
* sh3gl1b (117550944): SH3-domain GRB2-like 1b [K11247]
* sh3gl3a (117554669): endophilin-A3a isoform X1 [K11247]
* sh3gl2a (117555354): SH3 domain containing GRB2 like 2a, endophilin A1 isoform X1 [K11247]
* 117555437: endophilin-A1-like [K11247]
* sh3glb1a (117543611): endophilin-B1a [K11248]
* 117558761: endophilin-B1-like [K11248]
* 117534595: AP-2 complex subunit alpha-2-like isoform X1 [K11824]
* ap2a1 (117537124): LOW QUALITY PROTEIN: AP-2 complex subunit alpha-2 [K11824]
* 117548954: AP-1 complex subunit beta-1 isoform X1 [K11825]
* 117532670: AP-2 complex subunit mu-A isoform X1 [K11826]
* ap2s1 (117552196): AP-2 complex subunit sigma [K11827]
* usp8 (117549396): ubiquitin carboxyl-terminal hydrolase 8 isoform X1 [K11839; EC 3.4.19.12]
* 117546455: LOW QUALITY PROTEIN: STAM-binding protein-like A [K11866; EC 3.4.19.12]
* rnf41 (117557015): E3 ubiquitin-protein ligase NRDP1 [K11981; EC 2.3.2.27]
* hgs (117548480): hepatocyte growth factor-regulated tyrosine kinase substrate isoform X1 [K12182]
* tsg101a (117545893): tumor susceptibility 101a [K12183]
* 117533170: LOW QUALITY PROTEIN: vacuolar protein sorting-associated protein 37B-like [K12185]
* 117540401: vacuolar protein sorting-associated protein 37D-like [K12185]
* 117551466: vacuolar protein sorting-associated protein 37D-like [K12185]
* vps37c (117551571): vacuolar protein sorting-associated protein 37C isoform X1 [K12185]
* vps37a (117561765): vacuolar protein sorting-associated protein 37A [K12185]
* 117536918: multivesicular body subunit 12B-like [K12186]
* 117543961: multivesicular body subunit 12B-like isoform X1 [K12186]
* mvb12a (117561601): multivesicular body subunit 12A [K12186]
* snf8 (117547100): vacuolar-sorting protein SNF8 [K12188]
* vps25 (117547337): vacuolar protein-sorting-associated protein 25 [K12189]
* vps36 (117535997): vacuolar protein-sorting-associated protein 36 [K12190]
* chmp2a (117547102): charged multivesicular body protein 2a [K12191]
* chmp2ba (117560102): charged multivesicular body protein 2Ba [K12192]
* chmp3 (117550031): charged multivesicular body protein 3 [K12193]
* 117542079: charged multivesicular body protein 4c-like [K12194]
* 117553222: charged multivesicular body protein 4b-like [K12194]
* 117556362: charged multivesicular body protein 4b-like [K12194]
* 117548705: charged multivesicular body protein 6-like [K12195]
* chmp6b (117553578): charged multivesicular body protein 6 [K12195]
* vps4a (117553220): vacuolar protein sorting-associated protein 4A [K12196]
* 117555138: vacuolar protein sorting-associated protein 4B-like [K12196]
* vps4b (117558427): vacuolar protein sorting-associated protein 4B isoform X1 [K12196]
* 117538500: charged multivesicular body protein 1b [K12197]
* chmp1a (117539074): charged multivesicular body protein 1a [K12197]
* 117550735: charged multivesicular body protein 1b-like [K12197]
* chmp5b (117544724): charged multivesicular body protein 5 isoform X1 [K12198]
* vta1 (117552415): vacuolar protein sorting-associated protein VTA1 homolog [K12199]
* pdcd6ip (117562916): programmed cell death 6-interacting protein isoform X1 [K12200]
* ehd2b (117550598): EH domain-containing protein 2b isoform X1 [K12469]
* sh3kbp1 (117544745): SH3 domain-containing kinase-binding protein 1 isoform X1 [K12470]
* epn1 (117543241): LOW QUALITY PROTEIN: epsin-1 [K12471]
* epn3a (117548505): epsin-3 isoform X1 [K12471]
* epn2 (117552811): epsin-2 isoform X1 [K12471]
* epn3b (117561676): epsin-3 [K12471]
* 117532459: uncharacterized protein LOC117532459 isoform X1 [K12472]
* 117541374: epidermal growth factor receptor substrate 15-like 1 isoform X1 [K12472]
* 117560497: epidermal growth factor receptor substrate 15-like 1 isoform X1 [K12472]
* ldlrb (117537967): low-density lipoprotein receptor [K12473]
* ldlra (117543146): LOW QUALITY PROTEIN: low density lipoprotein receptor a [K12473]
* si:dkey-19b23.8 (117539190): uncharacterized protein si:dkey-19b23.8 isoform X1 [K12474]
* si:dkey-71h2.2 (117540310): low density lipoprotein receptor adapter protein 1 isoform X1 [K12474]
* ldlrap1b (117550000): low density lipoprotein receptor adapter protein 1b isoform X1 [K12474]
* 117559958: low density lipoprotein receptor adapter protein 1-B-like isoform X1 [K12474]
* dab2 (117561513): disabled homolog 2 isoform X1 [K12475]
* 117538547: EH domain-containing protein 3-like [K12476]
* ehd4 (117557857): EH domain-containing protein 4 [K12477]
* eea1 (117545741): early endosome antigen 1 isoform X1 [K12478]
* rabep1 (117551208): rab GTPase-binding effector protein 1 [K12480]
* 117543036: rabenosyn-5 [K12481]
* rufy2 (117551400): RUN and FYVE domain-containing protein 2 isoform X1 [K12482]
* rufy1 (117556952): RUN and FYVE domain-containing protein 1 [K12482]
* ehd1a (117543529): EH domain-containing protein 1a [K12483]
* 117541048: rab11 family-interacting protein 1-like isoform X1 [K12484]
* 117552250: LOW QUALITY PROTEIN: rab11 family-interacting protein 2 [K12484]
* 117558121: trichohyalin-like [K12484]
* rab11fip5a (117558873): uncharacterized protein rab11fip5a isoform X1 [K12484]
* rab11fip1a (117561108): rab11 family-interacting protein 1 isoform X1 [K12484]
* rab11fip4b (117537985): rab11 family-interacting protein 4B isoform X1 [K12485]
* rab11fip3 (117545061): rab11 family-interacting protein 3 isoform X1 [K12485]
* rab11fip4a (117549610): rab11 family-interacting protein 4A [K12485]
* 117551287: stromal membrane-associated protein 1-like isoform X1 [K12486]
* smap2 (117559940): stromal membrane-associated protein 2 isoform X1 [K12486]
* 117561742: stromal membrane-associated protein 1-like [K12486]
* git2a (117535778): ARF GTPase-activating protein GIT2a isoform X1 [K12487]
* git2b (117541389): ARF GTPase-activating protein GIT2b isoform X1 [K12487]
* 117532955: arf-GAP with SH3 domain, ANK repeat and PH domain-containing protein 2-like [K12488]
* unm_sa1614 (117539430): arf-GAP with SH3 domain, ANK repeat and PH domain-containing protein 2 isoform X1 [K12488]
* asap1b (117544693): arf-GAP with SH3 domain, ANK repeat and PH domain-containing protein 1 isoform X1 [K12488]
* asap2a (117549983): arf-GAP with SH3 domain, ANK repeat and PH domain-containing protein 2a isoform X1 [K12488]
* asap3 (117556408): arf-GAP with SH3 domain, ANK repeat and PH domain-containing protein 3 isoform X1 [K12488]
* 117547445: arf-GAP with coiled-coil, ANK repeat and PH domain-containing protein 3-like isoform X1 [K12489]
* acap1 (117552712): arf-GAP with coiled-coil, ANK repeat and PH domain-containing protein 1 [K12489]
* 117553319: arf-GAP with coiled-coil, ANK repeat and PH domain-containing protein 3-like isoform X1 [K12489]
* 117559716: arf-GAP with coiled-coil, ANK repeat and PH domain-containing protein 2-like isoform X1 [K12489]
* zgc:162872 (117561835): LOW QUALITY PROTEIN: BAR_ACAPs and ArfGap_ACAP domain-containing protein [K12489]
* arap3 (117535127): arf-GAP with Rho-GAP domain, ANK repeat and PH domain-containing protein 3 [K12490]
* agap3 (117558316): arf-GAP with GTPase, ANK repeat and PH domain-containing protein 3 isoform X1 [K12491]
* arfgap1 (117547512): ADP-ribosylation factor GTPase-activating protein 1 isoform X1 [K12492]
* arfgap3 (117559133): ADP-ribosylation factor GTPase-activating protein 3 isoform X1 [K12493]
* arfgap2 (117560388): ADP-ribosylation factor GTPase-activating protein 2 isoform X1 [K12493]
* psd2 (117534708): LOW QUALITY PROTEIN: PH and SEC7 domain-containing protein 2 [K12494]
* 117538591: PH and SEC7 domain-containing protein 4 [K12494]
* 117547049: PH and SEC7 domain-containing protein 1-like isoform X1 [K12494]
* 117547065: LOW QUALITY PROTEIN: uncharacterized protein LOC117547065 [K12494]
* 117542982: LOW QUALITY PROTEIN: IQ motif and SEC7 domain-containing protein 1-like [K12495]
* 117547952: LOW QUALITY PROTEIN: IQ motif and SEC7 domain-containing protein 3-like [K12495]
* iqsec3b (117557627): IQ motif and SEC7 domain-containing protein 3 isoform X1 [K12495]
* iqsec2b (117563149): IQ motif and SEC7 domain-containing protein 2 [K12495]
* bin1a (117538388): myc box-dependent-interacting protein 1 isoform X1 [K12562]
* amph (117557490): amphiphysin [K12562]
* bin1b (117561827): myc box-dependent-interacting protein 1b [K12562]
* cav4b (117532898): caveolin-2 [K12958]
* cav2 (117538695): caveolin-2 [K12958]
* cav4a (117548116): LOW QUALITY PROTEIN: caveolin-3 [K12958]
* 117551012: caveolin-2-like [K12958]
* cav3 (117551013): caveolin-3 [K12959]
* nedd4l (117551252): E3 ubiquitin-protein ligase NEDD4-like isoform X1 [K13305; EC 2.3.2.26]
* folr (117534909): folate receptor [K13649]
* rtbdn (117552827): retbindin [K13649]
* 117541221: phosphatidylinositol-4-phosphate 5-kinase-like protein 1 [K13712; EC 2.7.1.68]
* pip5kl1 (117547304): phosphatidylinositol-4-phosphate 5-kinase-like protein 1 [K13712; EC 2.7.1.68]
* chmp7 (117543917): charged multivesicular body protein 7 [K15053]
* 117535147: actin-related protein 2-B [K17260]
* 117542328: actin-related protein 2-B-like [K17260]
* zgc:101810 (117555489): actin-related protein 2 [K17260]
* 117534220: LOW QUALITY PROTEIN: arf-GAP with GTPase, ANK repeat and PH domain-containing protein 1-like [K17848]
* agap2 (117537384): LOW QUALITY PROTEIN: arf-GAP with GTPase, ANK repeat and PH domain-containing protein 2 [K17848]
* 117549274: sorting nexin-1-like [K17917]
* snx1a (117559358): sorting nexin-1a isoform X1 [K17917]
* snx12 (117540124): sorting nexin-12 [K17918]
* snx3 (117555996): sorting nexin-3 [K17918]
* 117538400: LOW QUALITY PROTEIN: sorting nexin-4-like [K17919]
* 117547152: sorting nexin-4-like [K17919]
* si:dkey-28n18.9 (117551179): sorting nexin-6 [K17920]
* snx5 (117553094): sorting nexin-5 [K17920]
* 117557375: LOW QUALITY PROTEIN: arf-GAP with Rho-GAP domain, ANK repeat and PH domain-containing protein 1-like [K18439]
* zmp:0000000660 (117552713): arf-GAP with Rho-GAP domain, ANK repeat and PH domain-containing protein 2 [K18440]
* 117556722: arf-GAP with Rho-GAP domain, ANK repeat and PH domain-containing protein 1-like isoform X1 [K18440]
* 117556726: LOW QUALITY PROTEIN: arf-GAP with Rho-GAP domain, ANK repeat and PH domain-containing protein 1-like [K18440]
* si:dkey-283b15.4 (117533458): cytohesin-2 [K18441]
* 117541428: cytohesin-4-like isoform X1 [K18441]
* cyth1b (117544378): cytohesin-1b isoform X1 [K18441]
* 117545133: LOW QUALITY PROTEIN: cytohesin-3-like [K18441]
* cyth1a (117548348): cytohesin-1a isoform X1 [K18441]
* cyth3b (117548543): cytohesin-3 isoform X1 [K18441]
* 117548812: cytohesin-3-like isoform X1 [K18441]
* 117547693: LOW QUALITY PROTEIN: brefeldin A-inhibited guanine nucleotide-exchange protein 2-like [K18442]
* gbf1 (117552595): Golgi-specific brefeldin A-resistance guanine nucleotide exchange factor 1 isoform X1 [K18443]
* wash1 (117557630): WASH complex subunit 1 [K18461]
* washc2c (117538186): WASH complex subunit 2A isoform X1 [K18462]
* washc3 (117559196): WASH complex subunit 3 [K18463]
* washc5 (117537480): WASH complex subunit 5 [K18464]
* washc4 (117545890): WASH complex subunit 4 isoform X1 [K18465]
* vps26b (117533872): vacuolar protein sorting-associated protein 26B isoform X1 [K18466]
* vps26a (117551432): vacuolar protein sorting-associated protein 26A [K18466]
* 117552956: vacuolar protein sorting-associated protein 26B-like [K18466]
* vps29 (117558917): vacuolar protein sorting-associated protein 29 isoform X1 [K18467]
* vps35 (117545316): vacuolar protein sorting-associated protein 35 [K18468]
* 117539357: actin-related protein 3 [K18584]
* 117547588: actin-related protein 3-like isoform X1 [K18584]
* 117550656: actin-related protein 3-like isoform X1 [K18584]
* prkcz (117541505): protein kinase C zeta type [K18952; EC 2.7.11.13]
* sparta (117535143): spartin [K19366]
* spartb (117540458): spartin [K19366]
* spg21 (117554644): maspardin [K19367]
* zfyve27 (117561751): protrudin [K19368]
* wipf2a (117541024): LOW QUALITY PROTEIN: WAS/WASL-interacting protein family member 2 [K19475]
* wipf1b (117559420): WAS/WASL-interacting protein family member 1 [K19475]
* wipf3 (117563057): WAS/WASL-interacting protein family member 3 isoform X1 [K19475]
* ist1 (117546703): vacuolar protein sorting-associated protein IST1 [K19476]
* 117541194: endophilin-B2-like isoform X1 [K21269]
* 117541206: LOW QUALITY PROTEIN: endophilin-B2-like [K21269]
* 117547288: endophilin-B2-like isoform X1 [K21269]
* cblb (117544317): LOW QUALITY PROTEIN: E3 ubiquitin-protein ligase CBL-B-B [K22517; EC 2.3.2.27]
* cblc (117557923): E3 ubiquitin-protein ligase CBL-C isoform X1 [K22518; EC 2.3.2.27]
* dnm2a (117548658): dynamin-3 isoform X1 [K23484; EC 3.6.5.5]
* 117561571: dynamin-2-like isoform X1 [K23484; EC 3.6.5.5]
* smad3b (117538911): mothers against decapentaplegic homolog 3b [K23605]
* smad3a (117549346): mothers against decapentaplegic homolog 3a isoform X1 [K23605]
* 117535980: LOW QUALITY PROTEIN: neural Wiskott-Aldrich syndrome protein-like [K23612]
* si:dkey-197j19.6 (117551022): wiskott-Aldrich syndrome protein isoform X1 [K23612]
* 117562791: LOW QUALITY PROTEIN: neural Wiskott-Aldrich syndrome protein-like [K23612]
* chmp4c (117560041): LOW QUALITY PROTEIN: charged multivesicular body protein 4c [K24782]
